Pathway: Autophagy - other - Anoplophora glabripennis (Asian longhorned beetle)
KEGG pathway agb04136
Organism: Anoplophora glabripennis (Asian longhorned beetle) (Eukaryotes > Animals > Insects > Coleoptera)
The steps and any description are KEGG's general ones. This genome's genes are matched to them by orthology.
Class: Cellular Processes > Transport and catabolism

Interactions and regulation (reference wiring, genes placed by orthology):
Key: -> activation, -| inhibition, => induced expression, =| repressed expression, --- binding, -+- dissociation, ..> indirect effect, -/- lost interaction, ... state change.
raptor --- Tor
Tor --- Lst8
the complex of raptor + Tor + Lst8 -| the complex of Atg1 + 108917443 [ATG13] + Atg101 (phosphorylation)
the complex of raptor + Tor + Lst8 -> Tap42
Tap42 -> mts
mts -| the complex of Atg1 + 108917443 [ATG13] + Atg101 (dephosphorylation)
Atg1 -> 108917443 [ATG13]
108917443 [ATG13] --- Atg101
Pi3K59F -> 1-Phosphatidyl-D-myo-inositol (phosphorylation)
108913088 [ATG10L]/111692187 [ATG10L]/111692910 [ATG10L] -> Atg12
Atg5 --- Atg12
108906140 [ATG16L1] --- the complex of Atg12 + Atg5
the complex of 108906140 [ATG16L1] + Atg12 + Atg5 -> 108904464 [GABARAP] (indirect effect)
the complex of 108906140 [ATG16L1] + Atg12 + Atg5 -> Atg3
Atg3 -> 108904464 [GABARAP]
108906199 [ATG4] -> 108904464 [GABARAP]
108906199 [ATG4] -| the complex of 108904464 [GABARAP] + Phosphatidylethanolamine
108913222 [ATG7] -> Atg12; 108904464 [GABARAP]

Genes:
raptor (108907262): regulatory-associated protein of mTOR isoform X1 [K07204]
Tor (108911584): serine/threonine-protein kinase Tor [K07203; EC 2.7.11.1]
Lst8 (108917129): target of rapamycin complex subunit lst8 [K08266]
Atg1 (108906920): serine/threonine-protein kinase ULK2 isoform X1 [K08269; EC 2.7.11.1]
108917443: autophagy-related protein 13 homolog isoform X1 [K08331]
Atg101 (108914770): autophagy-related protein 101 [K19730]
Tap42 (108907301): immunoglobulin-binding protein 1 [K17606]
mts (108912743): serine/threonine-protein phosphatase 2A catalytic subunit beta isoform [K04382; EC 3.1.3.16]
108903618: autophagy-related protein 9A [K17907]
108903293: autophagy-related protein 2 homolog A [K17906]
108905460: WD repeat domain phosphoinositide-interacting protein 2 isoform X1 [K17908]
108910759: beclin-1-like protein [K08334]
Pi3K59F (108917233): phosphatidylinositol 3-kinase catalytic subunit type 3 isoform X1 [K00914; EC 2.7.1.137]
Vps15 (108912110): phosphoinositide 3-kinase regulatory subunit 4 isoform X1 [K08333; EC 2.7.11.1]
Atg12 (108910306): autophagy protein 12-like [K08336]
Atg5 (108917379): autophagy protein 5 [K08339]
108906140: autophagy-related protein 16-1 [K17890]
108913222: ubiquitin-like modifier-activating enzyme ATG7 isoform X1 [K08337]
108913088: ubiquitin-like-conjugating enzyme ATG10 [K17888]
111692187: ubiquitin-like-conjugating enzyme ATG10 [K17888]
111692910: ubiquitin-like-conjugating enzyme ATG10 [K17888]
Atg3 (108906023): ubiquitin-like-conjugating enzyme ATG3 [K08343]
108904464: gamma-aminobutyric acid receptor-associated protein [K08341]
108906199: cysteine protease ATG4B [K08342; EC 3.4.22.-]
